# Lipopolysaccharide biosynthesis - Candidatus Blochmanniella camponoti
KEGG pathway bhb00540
Organism: Candidatus Blochmanniella camponoti (Prokaryotes > Bacteria > Enterobacteria > Blochmanniella)
Projected from a reference pathway through KEGG orthologs, so not all of it need apply to this organism.
Class: Metabolism > Glycan biosynthesis and metabolism

## KDO2-lipid A biosynthesis, Raetz pathway, LpxL-LpxM type (module M00060, partly present)
1. UDP-N-acetyl-alpha-D-glucosamine => UDP-3-O-(3-hydroxytetradecanoyl)-N-acetylglucosamine. (3R)-3-Hydroxytetradecanoyl-[acyl-carrier protein] + UDP-N-acetyl-alpha-D-glucosamine <=> Acyl-carrier protein + UDP-3-O-(3-hydroxytetradecanoyl)-N-acetylglucosamine (R04567, EC 2.3.1.129). Catalysed by UDP-N-acetylglucosamine acyltransferase: lpxA (M9394_03035).
2. UDP-3-O-(3-hydroxytetradecanoyl)-N-acetylglucosamine => UDP-3-O-(3-hydroxytetradecanoyl)-D-glucosamine. UDP-3-O-(3-hydroxytetradecanoyl)-N-acetylglucosamine + H2O <=> UDP-3-O-(3-hydroxytetradecanoyl)-D-glucosamine + Acetate (R04587, EC 3.5.1.108). Catalysed by UDP-3-O-[3-hydroxymyristoyl] N-acetylglucosamine deacetylase: lpxC (M9394_02340).
3. UDP-3-O-(3-hydroxytetradecanoyl)-D-glucosamine => UDP-2,3-bis(3-hydroxytetradecanoyl)glucosamine. UDP-3-O-(3-hydroxytetradecanoyl)-D-glucosamine + (3R)-3-Hydroxytetradecanoyl-[acyl-carrier protein] <=> UDP-2,3-bis(3-hydroxytetradecanoyl)glucosamine + Acyl-carrier protein (R04550, EC 2.3.1.191). Catalysed by UDP-3-O-[3-hydroxymyristoyl] glucosamine N-acyltransferase: lpxD (M9394_03025).
4. UDP-2,3-bis(3-hydroxytetradecanoyl)glucosamine => Lipid X. Reaction R04549. No gene is listed for this step.
5. UDP-2,3-bis(3-hydroxytetradecanoyl)glucosamine + Lipid X => Lipid A disaccharide. UDP-2,3-bis(3-hydroxytetradecanoyl)glucosamine + Lipid X <=> UDP + Lipid A disaccharide (R04606, EC 2.4.1.182). Catalysed by lipid-A-disaccharide synthase: lpxB (M9394_03040).
6. Lipid A disaccharide => 2,3,2'3'-Tetrakis(3-hydroxytetradecanoyl)-D-glucosaminyl-1,6-beta-D-glucosamine 1,4'-bisphosphate. ATP + Lipid A disaccharide <=> ADP + 2,3,2'3'-Tetrakis(3-hydroxytetradecanoyl)-D-glucosaminyl-1,6-beta-D-glucosamine 1,4'-bisphosphate (R04657, EC 2.7.1.130). Catalysed by tetraacyldisaccharide 4'-kinase: lpxK (M9394_00215).
7. 2,3,2'3'-Tetrakis(3-hydroxytetradecanoyl)-D-glucosaminyl-1,6-beta-D-glucosamine 1,4'-bisphosphate => 3-Deoxy-D-manno-octulosonyl-lipid IV(A). 2,3,2'3'-Tetrakis(3-hydroxytetradecanoyl)-D-glucosaminyl-1,6-beta-D-glucosamine 1,4'-bisphosphate + CMP-3-deoxy-D-manno-octulosonate <=> 3-Deoxy-D-manno-octulosonyl-lipid IV(A) + CMP (R04658, EC 2.4.99.12). Catalysed by 3-deoxy-D-manno-octulosonic-acid transferase: waaA (M9394_01460).
8. 3-Deoxy-D-manno-octulosonyl-lipid IV(A) => KDO2-lipid IVA. 3-Deoxy-D-manno-octulosonyl-lipid IV(A) + CMP-3-deoxy-D-manno-octulosonate <=> KDO2-lipid IVA + CMP (R05074, EC 2.4.99.13). Catalysed by 3-deoxy-D-manno-octulosonic-acid transferase: waaA.
9. KDO2-lipid IVA => Lauroyl-KDO2-lipid IV(A). Dodecanoyl-[acyl-carrier protein] + KDO2-lipid IVA <=> Lauroyl-KDO2-lipid IV(A) + Acyl-carrier protein (R05146, EC 2.3.1.241). Catalysed by Kdo2-lipid IVA lauroyltransferase/acyltransferase: lpxL (M9394_00385).
10. Lauroyl-KDO2-lipid IV(A) => KDO2-lipid A. Reaction R05075. No gene is listed for this step.

## Further reactions
Octadecanoyl-[acyl-carrier protein] + H. pylori KDO2-lipid IVA <=> Stearoyl-KDO2-lipid IVA + Acyl-carrier protein (R12193, EC 2.3.1.-). Catalysed by Kdo2-lipid IVA lauroyltransferase/acyltransferase: lpxL.
3-Deoxy-D-manno-octulosonyl-lipid IV(A) + CMP-3-deoxy-D-manno-octulosonate <=> Di[3-deoxy-D-manno-octulosonyl]-lipid IV(A) + CMP (R06285, EC 2.4.99.13). Catalysed by 3-deoxy-D-manno-octulosonic-acid transferase: waaA.

## Other genes on the map
waaC (M9394_01455): lipopolysaccharide heptosyltransferase I [K02841; EC 2.4.99.23]
waaF (M9394_01450): lipopolysaccharide heptosyltransferase II [K02843; EC 2.4.99.24]
